One subsystem of Gut microbiome atlas model msp_0420, a genome-scale metabolic model of unclassified Ruminococcus (metagenomic species pangenome msp_0420): 12 reactions.
The model file names no subsystems; reactions are grouped by the subsystem or pathway that their identifiers have in BiGG, VMH, KEGG or MetaCyc, so a group may be only a fragment of its pathway.

- NADH + CO2 + 2-Oxobutyrate <-> NAD + D-erythro-3-Methylmalate in the cytosol. rxn00735 (EC 1.1.1.85), no gene assigned.
- H2O + Citraconate <-> D-erythro-3-Methylmalate in the cytosol. rxn02751, no gene assigned.
- H2O + Acetyl-CoA + 3-Methyl-2-oxobutanoate -> CoA + H+ + 2-Isopropylmalate in the cytosol. 3-Carboxy-3-hydroxy-4-methylpentanoate 3-methyl-2-oxobutanoate-lyase (EC 2.3.3.13, 4.1.3.12), no gene assigned.
- 2-Isopropylmalate <-> H2O + 2-Isopropylmaleate in the cytosol. 2-Isopropylmalate hydro-lyase (EC 4.2.1.33), no gene assigned.
- 3-Isopropylmalate <-> H2O + 2-Isopropylmaleate in the cytosol. 3-Isopropylmalate hydro-lyase (EC 4.2.1.33), no gene assigned.
- D-Citramalate <-> H2O + Citraconate in the cytosol. (R)-2-Methylmalate hydro-lyase (EC 4.2.1.35), no gene assigned.
- NAD + 3-Isopropylmalate <-> NADH + H+ + 2-isopropyl-3-oxosuccinate in the cytosol. 3-Isopropylmalate:NAD+ oxidoreductase (EC 1.1.1.85), no gene assigned.
- NADPH + H+ + 2-Oxo-3-hydroxyisovalerate -> NADP + 2,3-Dihydroxy-isovalerate in the cytosol. (R)-2,3-Dihydroxy-3-methylbutanoate:NADP+ oxidoreductase (EC 1.1.1.86), no gene assigned.
- Pyruvate + H+ + 2-Oxobutyrate -> CO2 + 2-Aceto-2-hydroxybutanoate in the cytosol. 2-aceto-2-hydroxybutanoate synthase (EC 4.1.3.18), no gene assigned.
- 2-Aceto-2-hydroxybutanoate <-> (R)-3-Hydroxy-3-methyl-2-oxopentanoate in the cytosol. (S)-2-Aceto-2-hydroxybutanoate:NADP+ oxidoreductase (isomerizing) (EC 1.1.1.86, 5.4.99.3), no gene assigned.
- NADPH + H+ + (R)-3-Hydroxy-3-methyl-2-oxopentanoate -> NADP + 2,3-Dihydroxy-3-methylvalerate in the cytosol. (R)-2,3-Dihydroxy-3-methylpentanoate:NADP+ oxidoreductase (EC 1.1.1.86), no gene assigned.
- 2,3-Dihydroxy-3-methylvalerate -> H2O + 3MOP in the cytosol. (R)-2,3-Dihydroxy-3-methylpentanoate hydro-lyase (EC 4.2.1.9), no gene assigned.

Subsystem: Valine, leucine and isoleucine biosynthesis